Secondary metabolism > terpenoids > mevalonate pathway > acetyl-CoA C-acyltransferase
Chara braunii, MapMan bin assignment (PLAZA 5.0)

Identifier: 9.1.1.1
Parent bin: Secondary metabolism > terpenoids > mevalonate pathway

Genes assigned to this bin (1):
- CBR_g41061
